# Galactose metabolism - Plasmodium malariae
KEGG pathway pmal00052
Organism: Plasmodium malariae (Eukaryotes > Protists > Alveolates > Apicomplexans)
Projected from a reference pathway through KEGG orthologs, so not all of it need apply to this organism.
Class: Metabolism > Carbohydrate metabolism

## Reactions
  alpha-D-Galactose 1-phosphate <=> UDP-alpha-D-galactose. UTP + alpha-D-Galactose 1-phosphate <=> Diphosphate + UDP-alpha-D-galactose (R00502, EC 2.7.7.64). Catalysed by UDP-sugar pyrophosphorylase: PMUG01_10027200.
  alpha-D-Glucose <=> alpha-D-Glucose 6-phosphate. ATP + alpha-D-Glucose <=> ADP + alpha-D-Glucose 6-phosphate (R01786, EC 2.7.1.1). Catalysed by hexokinase: PMUG01_11039600.
  D-Glucose 1-phosphate <=> UDP-glucose. UTP + D-Glucose 1-phosphate <=> Diphosphate + UDP-glucose (R00289, EC 2.7.7.64). Catalysed by UDP-sugar pyrophosphorylase: PMUG01_10027200.
  D-Glucose 1-phosphate <=> alpha-D-Glucose 6-phosphate (R00959, EC 5.4.2.2). Catalysed by phosphoglucomutase: PMUG01_08028500.
